L-arginine biosynthesis in Allobosea vaviloviae

Class: Amino-acid biosynthesis. Proteins placed by automatic annotation (unreviewed entries).

Sub-pathway: N(2)-acetyl-L-ornithine from L-glutamate
Step 1 of 4: amino-acid N-acetyltransferase (EC 2.3.1.1); glutamate N-acetyltransferase (EC 2.3.1.35). Genes: argJ (AE618_10265, A0A0N1N2D4), argJ (BHK69_01405, A0A1D7U9N6)
  L-glutamate + acetyl-CoA = N-acetyl-L-glutamate + CoA + H(+) [RHEA:24292]
  N(2)-acetyl-L-ornithine + L-glutamate = N-acetyl-L-glutamate + L-ornithine [RHEA:15349]
Step 2 of 4: acetylglutamate kinase (EC 2.7.2.8). Genes: argB (AE618_17885, A0A0N1F583), argB (BHK69_05270, A0A1D7TXW5)
  N-acetyl-L-glutamate + ATP = N-acetyl-L-glutamyl 5-phosphate + ADP [RHEA:14629]
Step 3 of 4: N-acetyl-gamma-glutamyl-phosphate reductase (EC 1.2.1.38). Genes: argC (AE618_09535, A0A0N1N2Q2), argC (BHK69_17220, A0A1D7U3M2)
  N-acetyl-L-glutamate 5-semialdehyde + phosphate + NADP(+) = N-acetyl-L-glutamyl 5-phosphate + NADPH + H(+) [RHEA:21588]
Step 4 of 4: acetylornithine transaminase (EC 2.6.1.11). Genes: argD (AE618_11420, A0A0N0MBF1), argD (BHK69_05420, A0A1D7TY07)
  N(2)-acetyl-L-ornithine + 2-oxoglutarate = N-acetyl-L-glutamate 5-semialdehyde + L-glutamate [RHEA:18049]

Sub-pathway: carbamoyl phosphate from bicarbonate
Step 1 of 1: carbamoyl-phosphate synthase (glutamine-hydrolyzing) (EC 6.3.5.5). Genes: carA (AE618_20060, A0A0N1N0Y4), carA (BHK69_26100, A0A1D7U7T5)
  hydrogencarbonate + L-glutamine + 2 ATP + H2O = carbamoyl phosphate + L-glutamate + 2 ADP + phosphate + 2 H(+) [RHEA:18633]
  L-glutamine + H2O = L-glutamate + NH4(+) [RHEA:15889]
Step 1 of 1: carbamoyl-phosphate synthase (glutamine-hydrolyzing) (EC 6.3.5.5); carbamoyl-phosphate synthase (ammonia) (EC 6.3.4.16). Genes: carB (AE618_20110, A0A0N1F2N2), carB (BHK69_26235, A0A1D7U814)
  hydrogencarbonate + L-glutamine + 2 ATP + H2O = carbamoyl phosphate + L-glutamate + 2 ADP + phosphate + 2 H(+) [RHEA:18633]
  hydrogencarbonate + NH4(+) + 2 ATP = carbamoyl phosphate + 2 ADP + phosphate + 2 H(+) [RHEA:18029]

Sub-pathway: L-arginine from L-ornithine and carbamoyl phosphate
Step 2 of 3: argininosuccinate synthase (EC 6.3.4.5). Genes: argG (AE618_11145, A0A0N1F528), argG (BHK69_07740, A0A1D7TZ20)
  L-citrulline + L-aspartate + ATP = 2-(N(omega)-L-arginino)succinate + AMP + diphosphate + H(+) [RHEA:10932]
Step 3 of 3: argininosuccinate lyase (EC 4.3.2.1). Genes: argH (AE618_20500, A0A0N0M9T6), argH (BHK69_00860, A0A1D7TVV1), argH (BHK69_02895, A0A1D7TWQ5), argH (BHK69_06690, A0A1D7TYJ4), BHK69_08945 (A0A1D7TZM8), BHK69_14490 (A0A1D7U2A8), argH (BHK69_20695, A0A1D7UB98)
  2-(N(omega)-L-arginino)succinate = fumarate + L-arginine [RHEA:24020]
